Organism: Roseinatronobacter bogoriensis subsp. barguzinensis. Proteins placed by automatic annotation (unreviewed entries).

Sub-pathway: (S)-dihydroorotate from bicarbonate
Step 1 of 3: carbamoyl-phosphate synthase (glutamine-hydrolyzing) (EC 6.3.5.5); glutaminase (EC 3.5.1.2). Genes: carA (BG454_09540, A0A2K8KE63)
  hydrogencarbonate + L-glutamine + 2 ATP + H2O = carbamoyl phosphate + L-glutamate + 2 ADP + phosphate + 2 H(+) [RHEA:18633]
  L-glutamine + H2O = L-glutamate + NH4(+) [RHEA:15889]
Step 1 of 3: carbamoyl-phosphate synthase (glutamine-hydrolyzing) (EC 6.3.5.5); carbamoyl-phosphate synthase (ammonia) (EC 6.3.4.16). Genes: carB (BG454_03465, A0A2K8KM41)
  hydrogencarbonate + L-glutamine + 2 ATP + H2O = carbamoyl phosphate + L-glutamate + 2 ADP + phosphate + 2 H(+) [RHEA:18633]
  hydrogencarbonate + NH4(+) + 2 ATP = carbamoyl phosphate + 2 ADP + phosphate + 2 H(+) [RHEA:18029]
Step 2 of 3: aspartate carbamoyltransferase (EC 2.1.3.2). Genes: pyrB (BG454_14375, A0A2K8KBN5)
  carbamoyl phosphate + L-aspartate = N-carbamoyl-L-aspartate + phosphate + H(+) [RHEA:20013]
Step 3 of 3: dihydroorotase (EC 3.5.2.3). Genes: pyrC (BG454_10950, A0A2K8KJ74)
  (S)-dihydroorotate + H2O = N-carbamoyl-L-aspartate + H(+) [RHEA:24296]

Sub-pathway: orotate from (S)-dihydroorotate (quinone route)
Step 1 of 1: dihydroorotate dehydrogenase (quinone) (EC 1.3.5.2). Genes: BG454_14615 (A0A2K8KFZ9)
  (S)-dihydroorotate + a quinone = orotate + a quinol [RHEA:30187]

Sub-pathway: UMP from orotate
Step 1 of 2: orotate phosphoribosyltransferase (EC 2.4.2.10). Genes: pyrE (BG454_10945, A0A2K8KA13)
  orotidine 5'-phosphate + diphosphate = orotate + 5-phospho-alpha-D-ribose 1-diphosphate [RHEA:10380]
Step 2 of 2: orotidine-5'-phosphate decarboxylase (EC 4.1.1.23). Genes: pyrF (BG454_10625, A0A2K8K9S3)
  orotidine 5'-phosphate + H(+) = UMP + CO2 [RHEA:11596]

Pathway: UMP biosynthesis via de novo pathway (pyrimidine metabolism) in Roseinatronobacter bogoriensis subsp. barguzinensis.
